Membrane Lipid Metabolism in Bacteroides faecichinchillae JCM 17102
Subsystem of EMBL GEMs Bacteroides faecichinchillae JCM 17102, a genome-scale metabolic model of Bacteroides faecichinchillae JCM 17102. It holds 15 reactions and 12 genes.
The model file names no subsystems; reactions are grouped by the subsystem or pathway that their identifiers have in BiGG, VMH, KEGG or MetaCyc, so a group may be only a fragment of its pathway.

- Acetyl-CoA + ATP + Bicarbonate => ADP + H+ + Malonyl-CoA + Phosphate in the cytosol. Acetyl-CoA carboxylase (EC 6.4.1.2), encoded by WP_025074422.1 and WP_025074424.1.
- Acyl carrier protein + Malonyl-CoA <=> CoA + Malonyl-[acyl-carrier protein] in the cytosol. Malonyl-CoA-ACP transacylase (EC 2.3.1.86), encoded by WP_025075306.1.
- Acetyl-ACP + H+ + Malonyl-[acyl-carrier protein] => Acyl carrier protein + Acetoacetyl-ACP + CO2 in the cytosol. Beta-ketoacyl-ACP synthase (EC 2.3.1.86), encoded by WP_025073812.1 or WP_025074669.1 or WP_025076181.1 or (WP_025074669.1 and WP_025076181.1).
- Acyl carrier protein + Acetyl-CoA <=> Acetyl-ACP + CoA in the cytosol. Acetyl-CoA ACP transacylase (EC 2.3.1.86), encoded by WP_025073812.1 or WP_025074669.1 or WP_025076181.1 or (WP_025074670.1 and WP_025075862.1) or (WP_025074670.1 and WP_025076345.1).
- Acetyl-CoA + H+ + Malonyl-[acyl-carrier protein] => Acetoacetyl-ACP + CO2 + CoA in the cytosol. Beta-ketoacyl-ACP synthase (2) (EC 2.3.1.180), encoded by WP_025073812.1 or WP_025074669.1 or WP_025075862.1 or WP_025076181.1 or WP_025076345.1 or (WP_025074669.1 and WP_025076181.1).
- Dodecanoyl-ACP (n-C12:0ACP) + 2 H+ + Malonyl-[acyl-carrier protein] + NADPH => (R)-3-Hydroxytetradecanoyl-[acyl-carrier protein] + Acyl carrier protein + CO2 + NADP+ in the cytosol. 3-hydroxy-myristoyl-ACP synthesis, encoded by (WP_025074204.1 and WP_025074669.1) or (WP_025074669.1 and WP_025075374.1 and WP_025076181.1).
- H+ + Malonyl-[acyl-carrier protein] => Acetyl-ACP + CO2 in the cytosol. Malonyl-ACP decarboxylase (EC 4.1.1.87), encoded by WP_025073812.1 or WP_025074669.1 or WP_025076181.1.
- Butanoyl-CoA + FAD <=> Crotonoyl-CoA + FADH2 in the cytosol. Acyl-CoA dehydrogenase (butanoyl-CoA) (EC 1.3.99.3), encoded by WP_025075961.1.
- FAD + Hexanoyl-CoA (n-C6:0CoA) <=> FADH2 + Trans-Hex-2-enoyl-CoA in the cytosol. Acyl-CoA dehydrogenase (hexanoyl-CoA) (EC 1.3.99.3), encoded by WP_025075961.1.
- Decanoyl-CoA (n-C10:0CoA) + FAD <=> Trans-Dec-2-enoyl-CoA + FADH2 in the cytosol. Acyl-CoA dehydrogenase (decanoyl-CoA) (EC 1.3.99.3), encoded by WP_025075961.1.
- FAD + Tetradecanoyl-CoA (n-C14:0CoA) <=> FADH2 + Trans-Tetradec-2-enoyl-CoA in the cytosol. Acyl-CoA dehydrogenase (tetradecanoyl-CoA) (EC 1.3.99.3), encoded by WP_025075961.1.
- FAD + Palmitoyl-CoA (n-C16:0CoA) <=> FADH2 + Trans-Hexadec-2-enoyl-CoA in the cytosol. Acyl-CoA dehydrogenase (hexadecanoyl-CoA) (EC 1.3.99.3), encoded by WP_025075961.1.
- Hexadecenoyl-CoA (n-C16:1CoA) <=> Trans-Hexadec-2-enoyl-CoA in the cytosol. 3-cis-2-trans-enoyl-CoA isomerase (EC 5.3.3.8), no gene assigned.
- FAD + Stearoyl-CoA (n-C18:0CoA) <=> FADH2 + Trans-Octadec-2-enoyl-CoA in the cytosol. Acyl-CoA dehydrogenase (octadecanoyl-CoA), encoded by WP_025075961.1.
- Octadecenoyl-CoA (n-C18:1CoA) <=> Trans-Octadec-2-enoyl-CoA in the cytosol. 3-cis-2-trans-enoyl-CoA isomerase (EC 5.3.3.8), no gene assigned.

Genes: WP_025074422.1, WP_025074424.1, WP_025075961.1, WP_025073812.1, WP_025074669.1, WP_025076181.1, WP_025074670.1, WP_025075862.1, WP_025076345.1, WP_025074204.1, WP_025075374.1, WP_025075306.1